Protein translocation > chloroplast > thylakoid membrane SRP insertion system > stromal sorting factor (STIC2)
Oropetium thomaeum, MapMan bin assignment (PLAZA 5.0)

Identifier: 23.1.7.2
Parent bin: Protein translocation > chloroplast > thylakoid membrane SRP insertion system

Genes assigned to this bin (1):
- Ot_Chr1_g18392
